Pathway: Terpenoid backbone biosynthesis - Vagococcus lutrae
KEGG pathway vlu00900
Organism: Vagococcus lutrae (Prokaryotes > Bacteria > Bacilli > Vagococcus)
Genes are placed on KEGG's reference pathway by orthology. The organism may not use every step.
Only part of this genome's gene assignments is listed here.
Class: Metabolism > Metabolism of terpenoids and polyketides

[C10-C20 isoprenoid biosynthesis, bacteria (module M00364, complete in this genome)]
1. Dimethylallyl diphosphate + Isopentenyl diphosphate => Geranyl diphosphate. Dimethylallyl diphosphate + Isopentenyl diphosphate <=> Diphosphate + Geranyl diphosphate (R01658, EC 2.5.1.1). Catalysed by geranylgeranyl diphosphate synthase, type II: M2919_04055.
2. Geranyl diphosphate + Isopentenyl diphosphate => trans,trans-Farnesyl diphosphate. Geranyl diphosphate + Isopentenyl diphosphate <=> Diphosphate + trans,trans-Farnesyl diphosphate (R02003, EC 2.5.1.10). Catalysed by geranylgeranyl diphosphate synthase, type II: M2919_04055.
3. trans,trans-Farnesyl diphosphate + Isopentenyl diphosphate => Geranylgeranyl diphosphate. trans,trans-Farnesyl diphosphate + Isopentenyl diphosphate <=> Diphosphate + Geranylgeranyl diphosphate (R02061, EC 2.5.1.29). Catalysed by geranylgeranyl diphosphate synthase, type II: M2919_04055.

[C5 isoprenoid biosynthesis, mevalonate pathway (module M00095, partly present)]
1. Acetyl-CoA <=> Acetoacetyl-CoA. 2 Acetyl-CoA <=> CoA + Acetoacetyl-CoA (R00238, EC 2.3.1.9). Catalysed by acetyl-CoA C-acetyltransferase: M2919_08380.
2. Acetoacetyl-CoA + Acetyl-CoA => (S)-3-Hydroxy-3-methylglutaryl-CoA. Reaction R01978.
3. (S)-3-Hydroxy-3-methylglutaryl-CoA => (R)-Mevalonate. Reaction R02082.
4. (R)-Mevalonate => (R)-5-Phosphomevalonate. ATP + (R)-Mevalonate <=> ADP + (R)-5-Phosphomevalonate (R02245, EC 2.7.1.36). Catalysed by mevalonate kinase: mvk (M2919_02000).
5. (R)-5-Phosphomevalonate => (R)-5-Diphosphomevalonate. Reaction R03245.
6. (R)-5-Diphosphomevalonate => Isopentenyl diphosphate. ATP + (R)-5-Diphosphomevalonate <=> ADP + Orthophosphate + Isopentenyl diphosphate + CO2 (R01121, EC 4.1.1.33). Catalysed by diphosphomevalonate decarboxylase: mvaD (M2919_02005).
7. Isopentenyl diphosphate <=> Dimethylallyl diphosphate (R01123, EC 5.3.3.2). Catalysed by isopentenyl-diphosphate Delta-isomerase: fni (M2919_02015).

[Further reactions]
4-(Cytidine 5'-diphospho)-2-C-methyl-D-erythritol => 2-Phospho-4-(cytidine 5'-diphospho)-2-C-methyl-D-erythritol. 4-(Cytidine 5'-diphospho)-2-C-methyl-D-erythritol + ATP <=> 2-Phospho-4-(cytidine 5'-diphospho)-2-C-methyl-D-erythritol + ADP (R05634, EC 2.7.1.148). Catalysed by 4-diphosphocytidyl-2-C-methyl-D-erythritol kinase: ispE (M2919_06245).

[Modules complete in this genome]
C10-C20 isoprenoid biosynthesis, bacteria (M00364)
